Pathway: Virion - Herpesvirus - Cinclus cinclus (white-throated dipper)
KEGG pathway ccic03266
Organism: Cinclus cinclus (white-throated dipper) (Eukaryotes > Animals > Birds > Passeriformes)
Derived from the reference map by orthology, which does not show that the pathway is active here.
Only part of this genome's gene assignments is listed here.
Class: Genetic Information Processing > Information processing in viruses

## Genes
- IDE (134045983): (RefSeq) insulin-degrading enzyme [K01408; EC 3.4.24.56]
- NECTIN1 (134053633): poliovirus receptor-related protein 1 [K06081]
- ITGA5 (134057151): integrin alpha 5 [K06484]
- ITGB3 (134053389): integrin beta 3 [K06493]
- IGF2R (134042518): insulin-like growth factor 2 receptor [K06564]
